A KEGG organism pathway
Organism: Grimontia kaedaensis (Prokaryotes > Bacteria > other Gammaproteobacteria > Grimontia)
Projected from a reference pathway through KEGG orthologs, so not all of it need apply to this organism.

Reaction sequence 1:
Step 1: Pyruvate => (S)-2-Acetolactate. (S)-2-Acetolactate + CO2 <=> 2 Pyruvate (R00226, EC 2.2.1.6). Catalysed by acetolactate synthase I/II/III large subunit: K6Q96_10725, K6Q96_14925, ilvG (K6Q96_16730); acetolactate synthase I/III small subunit: ilvN (K6Q96_14920); acetolactate synthase II small subunit: ilvM (K6Q96_16735).
Step 2: (S)-2-Acetolactate <=> 3-Hydroxy-3-methyl-2-oxobutanoic acid (R05071, EC 1.1.1.86). Catalysed by ketol-acid reductoisomerase: ilvC (K6Q96_00145).
Step 3: 3-Hydroxy-3-methyl-2-oxobutanoic acid <=> (R)-2,3-Dihydroxy-3-methylbutanoate. (R)-2,3-Dihydroxy-3-methylbutanoate + NADP+ <=> 3-Hydroxy-3-methyl-2-oxobutanoic acid + NADPH + H+ (R04440, EC 1.1.1.86). Catalysed by ketol-acid reductoisomerase: ilvC.
* Alternative to steps 2-3: (S)-2-Acetolactate => (R)-2,3-Dihydroxy-3-methylbutanoate. (R)-2,3-Dihydroxy-3-methylbutanoate + NADP+ <=> (S)-2-Acetolactate + NADPH + H+ (R04439, EC 1.1.1.86). Catalysed by ketol-acid reductoisomerase: ilvC.
Step 4: (R)-2,3-Dihydroxy-3-methylbutanoate => 3-Methyl-2-oxobutanoic acid. (R)-2,3-Dihydroxy-3-methylbutanoate <=> 3-Methyl-2-oxobutanoic acid + H2O (R04441, EC 4.2.1.9). Catalysed by dihydroxy-acid dehydratase: ilvD (K6Q96_16745).
Step 5: 3-Methyl-2-oxobutanoic acid => L-Valine. L-Valine + 2-Oxoglutarate <=> 3-Methyl-2-oxobutanoic acid + L-Glutamate (R01214, EC 2.6.1.42). Catalysed by branched-chain amino acid aminotransferase: K6Q96_16740.
Step 6: New starting compound: 2-Oxobutanoate => (S)-2-Aceto-2-hydroxybutanoate. Pyruvate + 2-Oxobutanoate <=> (S)-2-Aceto-2-hydroxybutanoate + CO2 (R08648, EC 2.2.1.6). Catalysed by acetolactate synthase I/II/III large subunit: K6Q96_10725, K6Q96_14925, ilvG; acetolactate synthase I/III small subunit: ilvN; acetolactate synthase II small subunit: ilvM.
Step 7: (S)-2-Aceto-2-hydroxybutanoate <=> (R)-3-Hydroxy-3-methyl-2-oxopentanoate (R05069, EC 1.1.1.86). Catalysed by ketol-acid reductoisomerase: ilvC.
Step 8: (R)-3-Hydroxy-3-methyl-2-oxopentanoate <=> (R)-2,3-Dihydroxy-3-methylpentanoate. (R)-2,3-Dihydroxy-3-methylpentanoate + NADP+ <=> (R)-3-Hydroxy-3-methyl-2-oxopentanoate + NADPH + H+ (R05068, EC 1.1.1.86). Catalysed by ketol-acid reductoisomerase: ilvC.
Step 9: (R)-2,3-Dihydroxy-3-methylpentanoate => (S)-3-Methyl-2-oxopentanoic acid. (R)-2,3-Dihydroxy-3-methylpentanoate <=> (S)-3-Methyl-2-oxopentanoic acid + H2O (R05070, EC 4.2.1.9). Catalysed by dihydroxy-acid dehydratase: ilvD.
Step 10: (S)-3-Methyl-2-oxopentanoic acid => L-Isoleucine. L-Isoleucine + 2-Oxoglutarate <=> (S)-3-Methyl-2-oxopentanoic acid + L-Glutamate (R02199, EC 2.6.1.42). Catalysed by branched-chain amino acid aminotransferase: K6Q96_16740.

Reaction sequence 2:
Step 1: 3-Methyl-2-oxobutanoic acid + Acetyl-CoA => alpha-Isopropylmalate. alpha-Isopropylmalate + CoA <=> Acetyl-CoA + 3-Methyl-2-oxobutanoic acid + H2O (R01213, EC 2.3.3.13). Catalysed by 2-isopropylmalate synthase: leuA (K6Q96_14965).
Step 2: alpha-Isopropylmalate <=> (2R,3S)-3-Isopropylmalate. alpha-Isopropylmalate <=> 2-Isopropylmaleate + H2O (R03968, EC 4.2.1.33). Catalysed by 3-isopropylmalate/(R)-2-methylmalate dehydratase large subunit: leuC (K6Q96_14975); 3-isopropylmalate/(R)-2-methylmalate dehydratase small subunit: leuD (K6Q96_14980). Then: (2R,3S)-3-Isopropylmalate <=> 2-Isopropylmaleate + H2O (R04001, EC 4.2.1.33). Catalysed by 3-isopropylmalate/(R)-2-methylmalate dehydratase large subunit: leuC; 3-isopropylmalate/(R)-2-methylmalate dehydratase small subunit: leuD.
Step 3: (2R,3S)-3-Isopropylmalate => 4-Methyl-2-oxopentanoate. (2R,3S)-3-Isopropylmalate + NAD+ <=> (2S)-2-Isopropyl-3-oxosuccinate + NADH + H+ (R04426, EC 1.1.1.85). Catalysed by 3-isopropylmalate dehydrogenase: leuB (K6Q96_14970). Then: 4-Methyl-2-oxopentanoate + CO2 <=> (2S)-2-Isopropyl-3-oxosuccinate (R01652). Non-enzymatic.

Reaction sequence 3 (genes listed for only part of it):
Step 1: Pyruvate => (R)-2-Methylmalate. Reaction R07399. No gene is listed for this step.
Step 2: (R)-2-Methylmalate => 2-Methylmaleate. (R)-2-Methylmalate <=> 2-Methylmaleate + H2O (R03896, EC 4.2.1.35). Catalysed by 3-isopropylmalate/(R)-2-methylmalate dehydratase large subunit: leuC; 3-isopropylmalate/(R)-2-methylmalate dehydratase small subunit: leuD.
Step 3: 2-Methylmaleate => D-erythro-3-Methylmalate. 2-Methylmaleate + H2O <=> D-erythro-3-Methylmalate (R03898, EC 4.2.1.35). Catalysed by 3-isopropylmalate/(R)-2-methylmalate dehydratase large subunit: leuC; 3-isopropylmalate/(R)-2-methylmalate dehydratase small subunit: leuD.
Step 4: D-erythro-3-Methylmalate => 2-Oxobutanoate. 2-Oxobutanoate + CO2 + NADH + H+ <=> D-erythro-3-Methylmalate + NAD+ (R00994, EC 1.1.1.85). Catalysed by 3-isopropylmalate dehydrogenase: leuB.

Further reactions:
* L-Threonine => 2-Oxobutanoate. L-Threonine <=> 2-Oxobutanoate + Ammonia (R00996, EC 4.3.1.19). Catalysed by threonine dehydratase: ilvA (K6Q96_16750), K6Q96_21855.
* 3-Methyl-2-oxobutanoic acid <=> L-Valine. L-Valine + Pyruvate <=> 3-Methyl-2-oxobutanoic acid + L-Alanine (R01215, EC 2.6.1.66). Catalysed by valine--pyruvate aminotransferase: K6Q96_00030; alanine-synthesizing transaminase: K6Q96_04695.
* L-Leucine <=> 4-Methyl-2-oxopentanoate. L-Leucine + 2-Oxoglutarate <=> 4-Methyl-2-oxopentanoate + L-Glutamate (R01090, EC 2.6.1.42). Catalysed by branched-chain amino acid aminotransferase: K6Q96_16740.

Name of this pathway: Valine, leucine and isoleucine biosynthesis - Grimontia kaedaensis
KEGG pathway gkd00290
Class: Metabolism > Amino acid metabolism

Modules complete in this genome:
* Valine/isoleucine biosynthesis, pyruvate => valine / 2-oxobutanoate => isoleucine (M00019)
* Isoleucine biosynthesis, threonine => 2-oxobutanoate => isoleucine (M00570)
* Leucine biosynthesis, 2-oxoisovalerate => 2-oxoisocaproate (M00432)
